Organism: Desulfosporosinus hippei DSM 8344. Proteins placed by automatic annotation (unreviewed entries).

Sub-pathway: CDP-diacylglycerol from sn-glycerol 3-phosphate
Step 3 of 3: phosphatidate cytidylyltransferase (EC 2.7.7.41). Genes: SAMN05443529_1019 (A0A1G7R902)
  a 1,2-diacyl-sn-glycero-3-phosphate + CTP + H(+) = a CDP-1,2-diacyl-sn-glycerol + diphosphate [RHEA:16229]

Pathway: CDP-diacylglycerol biosynthesis (phospholipid metabolism) in Desulfosporosinus hippei DSM 8344.
